ammonia assimilation cycle II

Organism: Ostreococcus lucimarinus
Source: OlucimarinusCyc enzyme list, placed on PMN pathways by enzyme name (computationally predicted pathway/genome database)

Identifier: PWY-6964
Synonyms: GS/GOGAT pathway
Pathway class: Ammonia Assimilation
Part of: superpathway of ammonia assimilation (plants)
Evidence in the reference record: computational

Summary (from the reference record of this pathway):
The primary nitrogen assimilation routes in photosynthetic eukaryotes and prokaryotes are nitrogen fixation, nitrate assimilation, and ammonia assimilation. Ammonia is liberated by photorespiration, protein and amino acid metabolism, and the breakdown of nitrogen transport compounds. The rate of ammonia generation during photorespiration is about 10 times the rate of nitrate assimilation. The ammonia released from photorespiration is immediately re-assimilated via the ammonia assimilation cycle. The net result of this cycle is the conversion of one molecule of ammonia to one molecule of glutamate at the expense of one ATP molecule. The pathway includes two steps catalyzed by glutamine synthetase (GS) and glutamate synthase (also known as glutamine oxoglutarate aminotansferase or GOGAT), and thus is often referred to as the GS/GOGAT pathway. Two types of GOGAT are known in photosynthetic organisms - NADH-dependent, and ferredoxin-dependent. NADH-GOGAT is found in the nucleus of vascular plants, fungi, and diatoms (see ammonia assimilation cycle I). The ferredoxin-dependent enzyme is only found in Cyanobacteria and photosynthetic eukaryotes (this pathway). An NADPH-dependent version of GOGAT is found in non-photosynthetic bacteria and archaea (see ammonia assimilation cycle III).

Reactions in order:
1. ammonium + L-glutamate + ATP => H+ + L-glutamine + ADP + phosphate (EC 6.3.1.2; GLUTAMINESYN-RXN)
   enzyme: glutamine synthetase, encoded by E_GWEUK.1.93.1
2. 2-oxoglutarate + L-glutamine + 2 reduced ferredoxin [iron-sulfur] cluster + 2 H+ => 2 L-glutamate + 2 oxidized ferredoxin [iron-sulfur] cluster (EC 1.4.7.1; GLUTAMATE-SYNTHASE-FERREDOXIN-RXN)
   enzyme: glutamate dehydrogenase (ferredoxin), encoded by GENEWISE_EXT.C_CHR_200298

Genes (2): E_GWEUK.1.93.1, GENEWISE_EXT.C_CHR_200298
